Citric acid cycle in Eubacterium limosum DSM 20543
Subsystem of AGORA2 Eubacterium limosum DSM 20543, a genome-scale metabolic model of Eubacterium limosum DSM 20543, version 2.01. It holds 15 reactions and 11 genes.

reaction | equation | compartment | EC | gene rule | PMID
aconitase (half-reaction A, Citrate hydro-lyase) | Citrate <-> cis-Aconitate + H2O | cytosol | 4.2.1.3 | unknown gene and B2M23_RS07185 | -
aconitase (half-reaction B, Isocitrate hydro-lyase) | cis-Aconitate + H2O <-> Isocitrate | cytosol | 4.2.1.3 | B2M23_RS07185 and unknown gene | -
isocitrate dehydrogenase NAD irreversible | Isocitrate + NAD+ -> 2-Oxoglutarate + CO2 + NADH | cytosol | - | - | -
isocitrate dehydrogenase (NADP) | Isocitrate + NADP+ <-> 2-Oxoglutarate + CO2 + NADPH | cytosol | 1.1.1.42 | - | -
2-oxoglutarate synthase (rev) | CO2 + Reduced ferredoxin + Succinyl-CoA <-> 2-Oxoglutarate + CoA + Oxidized ferredoxin + H+ | cytosol | 1.2.7.3 | (B2M23_RS09095 or B2M23_RS11670) or B2M23_RS09105 or (B2M23_RS09100 or B2M23_RS11665) or B2M23_RS09090 | -
Oxaloacetate synthase, reversible | Citrate + CoA + H+ <-> Acetyl-CoA + H2O + Oxaloacetate | cytosol | 2.3.3.1, 2.3.3.3, 4.1.3.7 | B2M23_RS17955 | -
Malate Dehydrogenase | L-malate + NAD+ <-> H+ + NADH + Oxaloacetate | cytosol | 1.1.1.299, 1.1.1.37 | - | -
phosphoenolpyruvate carboxykinase | ATP + Oxaloacetate <-> ADP + CO2 + Phosphoenolpyruvate | cytosol | 4.1.1.49 | B2M23_RS00380 | -
succinate dehyrdogenase | FADH2 + Ubiquinone-8 <-> FAD + Ubiquinol-8 | cytosol | 1.3.99.1 | - | -
fumarate reductase | Fumarate + Menaquinol 8 -> Menaquinone 8 + Succinate | cytosol | 1.3.99.1 | - | -
succinate dehydrogenase | FAD + Succinate <-> FADH2 + Fumarate | cytosol | 1.3.5.2 | - | -
fumarate reductase | 2-Demethylmenaquinol 8 + Fumarate -> 2-Demethylmenaquinone 8 + Succinate | cytosol | 1.3.99.1 | - | -
succinate dehydrogenase (irreversible) | Ubiquinone-8 + Succinate -> Fumarate + Ubiquinol-8 | cytosol | 1.3.5.2 | - | -
fumarate reductase | Fumarate + Ubiquinol-8 -> Ubiquinone-8 + Succinate | cytosol | 1.3.99.1 | - | -
Fumarase | Fumarate + H2O <-> L-malate | cytosol | 4.2.1.2 | B2M23_RS15615 or B2M23_RS15620 | -

Genes: B2M23_RS07185, B2M23_RS15615, B2M23_RS15620, B2M23_RS17955, B2M23_RS09095, B2M23_RS11670, B2M23_RS09105, B2M23_RS09100, B2M23_RS11665, B2M23_RS09090, B2M23_RS00380